Phospholipid metabolism in Strix occidentalis caurina

Class: Lipid metabolism. Proteins placed by automatic annotation (unreviewed entries).

Member: phosphatidate phosphatase (EC 3.1.3.4); diacylglycerol diphosphate phosphatase (EC 3.6.1.75). Genes: ENSSOCG00000003648.1 (A0A8D0ERV0)
  a 1,2-diacyl-sn-glycero-3-phosphate + H2O = a 1,2-diacyl-sn-glycerol + phosphate [RHEA:27429]
  a 1,2-diacyl-sn-glycerol 3-diphosphate + H2O = a 1,2-diacyl-sn-glycero-3-phosphate + phosphate + H(+) [RHEA:27449]
  1-(9Z-octadecenoyl)-sn-glycero-3-phosphate + H2O = 1-(9Z-octadecenoyl)-sn-glycerol + phosphate [RHEA:39835]
  1,2-dioctanoyl-sn-glycero-3-phosphate + H2O = 1,2-dioctanoyl-sn-glycerol + phosphate [RHEA:42860]
  1,2-dioctanoyl-sn-glycero-3-diphosphate + H2O = 1,2-dioctanoyl-sn-glycero-3-phosphate + phosphate + H(+) [RHEA:42856]
Member: phosphatidate phosphatase (EC 3.1.3.4); diacylglycerol diphosphate phosphatase (EC 3.6.1.75); 2-lysophosphatidate phosphatase (EC 3.1.3.106). Genes: ENSSOCG00000006835.1 (A0A8D0F1Y0)
  a 1,2-diacyl-sn-glycero-3-phosphate + H2O = a 1,2-diacyl-sn-glycerol + phosphate [RHEA:27429]
  1,2-dihexadecanoyl-sn-glycero-3-phosphate + H2O = 1,2-dihexadecanoyl-sn-glycerol + phosphate [RHEA:43236]
  a monoacyl-sn-glycero-3-phosphate + H2O = a monoacylglycerol + phosphate [RHEA:46736]
  (9Z)-octadecenoyl-sn-glycero-3-phosphate + H2O = (9Z-octadecenoyl)-glycerol + phosphate [RHEA:50884]
  an N-acylsphing-4-enine 1-phosphate + H2O = an N-acylsphing-4-enine + phosphate [RHEA:33743]
  1,2-di-(9Z-octadecenoyl)-sn-glycero-3-phosphate + H2O = 1,2-di-(9Z-octadecenoyl)-sn-glycerol + phosphate [RHEA:43244]
  N-(9Z-octadecenoyl)-ethanolamine phosphate + H2O = N-(9Z-octadecenoyl) ethanolamine + phosphate [RHEA:62160]
  sphing-4-enine 1-phosphate + H2O = sphing-4-enine + phosphate [RHEA:27518]
  N-(octanoyl)-sphing-4-enine-1-phosphate + H2O = N-octanoylsphing-4-enine + phosphate [RHEA:62040]
  a 1,2-diacyl-sn-glycerol 3-diphosphate + H2O = a 1,2-diacyl-sn-glycero-3-phosphate + phosphate + H(+) [RHEA:27449]
  1-(9Z-octadecenoyl)-sn-glycero-3-phosphate + H2O = 1-(9Z-octadecenoyl)-sn-glycerol + phosphate [RHEA:39835]
  1-hexadecanoyl-2-(9Z-octadecenoyl)-sn-glycero-3-phosphate + H2O = 1-hexadecanoyl-2-(9Z-octadecenoyl)-sn-glycerol + phosphate [RHEA:41255]
  a 1-acyl-sn-glycero-3-phosphate + H2O = a 1-acyl-sn-glycerol + phosphate [RHEA:33155]
Other members. Genes: ENSSOCG00000006896.1 (A0A8D0F319), ENSSOCG00000009920.1 (A0A8D0FAZ4)
